Trehalose biosynthesis in Microbacterium azadirachtae

Class: Glycan biosynthesis. Proteins placed by automatic annotation (unreviewed entries).

Member: trehalose-phosphatase (EC 3.1.3.12). Genes: otsB (RL72_03188, A0A0F0KJU1), otsB (RS86_03695, A0A0F0LC89)
  alpha,alpha-trehalose 6-phosphate + H2O = alpha,alpha-trehalose + phosphate [RHEA:23420]
